# Phytohormone action > gibberellin > modification and degradation > gibberellin-A12 hydration enzyme (GAS2)

Organism: Citrus clementina
Source: MapMan bin assignment (PLAZA 5.0)

Genes assigned to this bin (1):
- LOC18044794 (protein DMR6-LIKE OXYGENASE 1)

Identifier: 11.6.3.3
Parent bin: Phytohormone action > gibberellin > modification and degradation
